# Lysosome - Sphaerochaeta pleomorpha
KEGG pathway sgp04142
Organism: Sphaerochaeta pleomorpha (Prokaryotes > Bacteria > Spirochaetota > Sphaerochaeta)
The steps and any description are KEGG's general ones. This genome's genes are matched to them by orthology.
Class: Cellular Processes > Transport and catabolism

Lysosomes are membrane-delimited organelles in animal cells serving as the cell's main digestive compartment to which all sorts of macromolecules are delivered for degradation. They contain more than 40 hydrolases in an acidic environment (pH of about 5). After synthesis in the ER, lysosomal enzymes are decorated with mannose-6-phosphate residues, which are recognized by mannose-6-phosphate receptors in the trans-Golgi network. They are packaged into clathrin-coated vesicles and are transported to late endosomes. Substances for digestion are acquired by the lysosomes via a series of processes including endocytosis, phagocytosis, and autophagy.

Genes:
* SpiGrapes_0572: O-glycosyl hydrolase [K01201; EC 3.2.1.45]
* SpiGrapes_0573: O-glycosyl hydrolase [K01201; EC 3.2.1.45]
* SpiGrapes_0667: N-acetyl-beta-hexosaminidase [K12373; EC 3.2.1.52]
* SpiGrapes_3246: N-acetyl-beta-hexosaminidase [K12373; EC 3.2.1.52]
* SpiGrapes_3251: beta-galactosidase/beta-glucuronidase [K01192; EC 3.2.1.25]
